A KEGG organism pathway
Organism: Neisseria wadsworthii (Prokaryotes > Bacteria > Betaproteobacteria > Neisseria)
The steps and any description are KEGG's general ones. This genome's genes are matched to them by orthology.

Reactions:
Selenate => Adenylyl selenate. ATP + Selenate <=> Diphosphate + Adenylyl selenate (R04929, EC 2.7.7.4). Catalysed by sulfate adenylyltransferase subunit 1: H3L96_03495; sulfate adenylyltransferase subunit 2: cysD (H3L96_03485).
Selenohomocysteine => L-Selenomethionine. Selenohomocysteine + 5-Methyltetrahydropteroyltri-L-glutamate <=> L-Selenomethionine + Tetrahydropteroyltri-L-glutamate (R09365, EC 2.1.1.14). Catalysed by 5-methyltetrahydropteroyltriglutamate--homocysteine methyltransferase: metE (H3L96_05235).
L-Selenomethionine => Selenomethionyl-tRNA(Met). ATP + L-Selenomethionine + tRNA(Met) <=> AMP + Diphosphate + Selenomethionyl-tRNA(Met) (R04773, EC 6.1.1.10). Catalysed by methionyl-tRNA synthetase: metG (H3L96_04155).
Selenite => Hydrogen selenide. Hydrogen selenide + 3 NADP+ + 3 H2O <=> Selenite + 3 NADPH + 5 H+ (R03596, EC 1.8.1.9). Catalysed by thioredoxin reductase (NADPH): trxB (H3L96_06160).
Methylselenic acid => Methaneselenol. 2 NADPH + 2 H+ + Methylselenic acid <=> 2 NADP+ + 2 H2O + Methaneselenol (R09372, EC 1.8.1.9). Catalysed by thioredoxin reductase (NADPH): trxB.

Name of this pathway: Selenocompound metabolism - Neisseria wadsworthii
KEGG pathway nwd00450
Class: Metabolism > Metabolism of other amino acids
